# Selenocompound metabolism - Syntrophothermus lipocalidus
KEGG pathway slp00450
Organism: Syntrophothermus lipocalidus (Prokaryotes > Bacteria > Clostridia > Syntrophothermus)
Projected from a reference pathway through KEGG orthologs, so not all of it need apply to this organism.
Class: Metabolism > Metabolism of other amino acids

Reactions:
Hydrogen selenide => Selenophosphoric acid. ATP + Hydrogen selenide + H2O <=> AMP + Selenophosphoric acid + Orthophosphate (R03595, EC 2.7.9.3). Catalysed by selenide, water dikinase: Slip_2353.
L-Seryl-tRNA(Sec) + Selenophosphoric acid => L-Selenocysteinyl-tRNA(Sec). L-Seryl-tRNA(Sec) + Selenophosphoric acid <=> L-Selenocysteinyl-tRNA(Sec) + Orthophosphate (R08219, EC 2.9.1.1). Catalysed by L-seryl-tRNA(Ser) seleniumtransferase: Slip_2367.
Selenohomocysteine => L-Selenomethionine. Selenohomocysteine + 5-Methyltetrahydropteroyltri-L-glutamate <=> L-Selenomethionine + Tetrahydropteroyltri-L-glutamate (R09365, EC 2.1.1.13). Catalysed by 5-methyltetrahydrofolate--homocysteine methyltransferase: Slip_0734.
L-Selenomethionine => Selenomethionyl-tRNA(Met). ATP + L-Selenomethionine + tRNA(Met) <=> AMP + Diphosphate + Selenomethionyl-tRNA(Met) (R04773, EC 6.1.1.10). Catalysed by methionyl-tRNA synthetase: Slip_0054.
Selenite => Hydrogen selenide. Hydrogen selenide + 3 NADP+ + 3 H2O <=> Selenite + 3 NADPH + 5 H+ (R03596, EC 1.8.1.9). Catalysed by thioredoxin reductase (NADPH): Slip_2331.
Methylselenic acid => Methaneselenol. 2 NADPH + 2 H+ + Methylselenic acid <=> 2 NADP+ + 2 H2O + Methaneselenol (R09372, EC 1.8.1.9). Catalysed by thioredoxin reductase (NADPH): Slip_2331.
